Organism: Canis familiaris

Inferred computationally, by protein orthology, from the curated human pathway; names of forms and residue numbers follow that pathway's proteins.

Steps (the source gives no order):

(1) 55S mitochondrial ribosome:non-stop mRNA binds ICT1 (MRPL58)
Equation: MRPL58 [mitochondrial matrix] + 55S ribosome:non-stop mRNA:peptidyl-tRNA at P-site:tRNA at E-site [mitochondrial inner membrane] -> 55S ribosome:non-stop mRNA:peptidyl-tRNA at P-site:tRNA at E-site:ICT1 [mitochondrial inner membrane]
Where:
  55S ribosome:non-stop mRNA:peptidyl-tRNA at P-site:tRNA at E-site = complex of 55S ribosome, peptidyl-tRNA with elongated peptide, Ghost homologue of non-stop mRNA, Ghost homologue of Mature tRNA with 3' CCA
  55S ribosome = complex of 28S ribosomal subunit, 39S ribosomal subunit
  28S ribosomal subunit = complex of MRPS9, MRPS2, MRPS30, DAP3, CHCHD1, MRPS12, Homologues of MRPS36, MRPS23, MRPS34, MRPS26, MRPS22 (LOC477924), A0A8I3S0L7, MRPS14, Ghost homologue of Mitochondrial 12S rRNA, ERAL1, MRPS21, MRPS17L, MRPS25, MRPS15, MRPS31, MRPS7, A0A8I3PY96, MRPS35, MRPS18A,B,C, MRPS24, AURKAIP1, PTCD3, MRPS11, MRPS27, MRPS33, MRPS28, MRPS5, A0A8I3PV32
  Homologues of MRPS36 = any of A0A8I3MWG4, A0A8I3N7T9, KGD4, A0A8I3NNB8
  MRPS18A,B,C = any of MRPS18A, MRPS18B, MRPS18C
  39S ribosomal subunit = complex of Ghost homologue of MRPL53, MRPL19, MRPL20, MRPL51, MRPL36, MRPL44, MRPL48, MRPL12, MRPL4, MRPL23, MRPL24, Ghost homologue of Mitochondrial 16S rRNA, MRPL16, MRPL9, MRPL2, MRPL40, MRPL32(1-188), MRPL45, Ghost homologue of MRPL34, MRPL10, MRPL46, MRPL11, MRPL42, MRPL1, Ghost homologue of MRPL17, MRPL38, MRPL58, MRPL39, MRPL18, MRPL47, MRPL43, MRPL13, LOC119868876, MRPL3, MRPL52, MRPL14, MRPL41, MRPL54, MRPL15, MRPL55, Ghost homologue of MT-TV, MRPL28, MRPL22, MRPL37, MRPL50, MRPL57, MRPL35, MRPL30, Ghost homologue of MRPL27, 2 OXA1L, MRPL49, GADD45GIP1, LOC102155220
  55S ribosome:non-stop mRNA:peptidyl-tRNA at P-site:tRNA at E-site:ICT1 = complex of 55S ribosome, peptidyl-tRNA with elongated peptide, MRPL58, Ghost homologue of non-stop mRNA, Ghost homologue of Mature tRNA with 3' CCA
References, PMID: 33878294, 27029019, 20186120

(2) Stalled 55S mitochondrial ribosome is dissociated to yield 28S subunit and 39S subunit:mRNA:peptidyl-tRNA:tRNA
Equation: 55S ribosome:mRNA:peptidyl-tRNA at P site:tRNA at E site + MALSU1:MIEF1:NDUFAB1 -> 39S ribosomal subunit:mRNA:peptidyl-tRNA at P site:tRNA at E site:MALSU1:MIEF:NDUFAB1 + 28S ribosomal subunit
Location: mitochondrial inner membrane
Where:
  55S ribosome:mRNA:peptidyl-tRNA at P site:tRNA at E site = complex of 55S ribosome, mRNA, peptidyl-tRNA with elongated peptide, Ghost homologue of Mature tRNA with 3' CCA
  MALSU1:MIEF1:NDUFAB1 = complex of phospho-NDUFAB1, MALSU1, MIEF1
  phospho-NDUFAB1: with O-phosphopantetheine-L-serine at 112
  39S ribosomal subunit:mRNA:peptidyl-tRNA at P site:tRNA at E site:MALSU1:MIEF:NDUFAB1 = complex of mRNA, peptidyl-tRNA with elongated peptide, Ghost homologue of Mature tRNA with 3' CCA, 39S ribosomal subunit, MALSU1:MIEF1:NDUFAB1
References, PMID: 28892042, 33243891

Members (87): A0A8I3MWG4, A0A8I3N7T9, A0A8I3NNB8, A0A8I3PV32, A0A8I3PY96, A0A8I3S0L7, AURKAIP1, CHCHD1, DAP3, ERAL1, GADD45GIP1, KGD4, LOC102155220, LOC119868876, LOC477924, MALSU1, MIEF1, MRPL1, MRPL10, MRPL11, MRPL12, MRPL13, MRPL14, MRPL15, MRPL16, MRPL18, MRPL19, MRPL2, MRPL20, MRPL22, MRPL23, MRPL24, MRPL28, MRPL3, MRPL30, MRPL32, MRPL35, MRPL36, MRPL37, MRPL38, MRPL39, MRPL4, MRPL40, MRPL41, MRPL42, MRPL43, MRPL44, MRPL45, MRPL46, MRPL47, MRPL48, MRPL49, MRPL50, MRPL51, MRPL52, MRPL54, MRPL55, MRPL57, MRPL58, MRPL9, MRPS11, MRPS12, MRPS14, MRPS15, MRPS17L, MRPS18A, MRPS18B, MRPS18C, MRPS2, MRPS21, MRPS23, MRPS24, MRPS25, MRPS26, MRPS27, MRPS28, MRPS30, MRPS31, MRPS33, MRPS34, MRPS35, MRPS5, MRPS7, MRPS9, NDUFAB1, OXA1L, PTCD3

Pathway: Mitochondrial ribosome-associated quality control
Reactome R-CFA-9937383; GO: mitochondrial translational termination (GO:0070126)

Parent pathway: Mitochondrial translation

References, PMID: 33966939, 34923906, 27029019, 33243891, 20186120